Organism: Paenibacillus stellifer. Proteins placed by automatic annotation (unreviewed entries).

Sub-pathway: (S)-allantoin from urate
Step 3 of 3: 2-oxo-4-hydroxy-4-carboxy-5-ureidoimidazoline decarboxylase (EC 4.1.1.97). Genes: PSTEL_07620 (A0A089LN82)
  5-hydroxy-2-oxo-4-ureido-2,5-dihydro-1H-imidazole-5-carboxylate + H(+) = (S)-allantoin + CO2 [RHEA:26301]

Pathway: urate degradation (purine metabolism) in Paenibacillus stellifer.
